Oxidative phosphorylation in Photobacterium aquae

Class: Energy metabolism. Proteins placed by automatic annotation (unreviewed entries).

Member: cytochrome-c oxidase (EC 7.1.1.9). Genes: ABT56_07080 (A0A0J1H6E3), ABT56_04875 (A0A0J1H6R5), ABT56_07490 (A0A0J1JXG3)
  4 Fe(II)-[cytochrome c] + O2 + 8 H(+)(in) = 4 Fe(III)-[cytochrome c] + 2 H2O + 4 H(+)(out) [RHEA:11436]
Other members. Genes: ABT56_07065 (A0A0J1JYF3)
